Purine salvage in Carboxydocella thermautotrophica 41

Genome GCA_003054495.1 (Clostridia); 3 of 5 orthologous groups present.

- XapA, Purine nucleoside phosphorylase (COG0005; EC 2.4.2.1): CTH_0893 (AVX30493.1, 274 aa), CTH_0894 (AVX30494.1, 275 aa), CTH_1301 (AVX30891.1, 263 aa), CTH_2441 (AVX31980.1, 280 aa)
- Apt, Adenine/guanine phosphoribosyltransferases (COG0503; EC 2.4.2.7): CTH_0048 (AVX29677.1, 283 aa), CTH_1856 (AVX31428.1, 189 aa), CTH_2408 (AVX31947.1, 170 aa)
- HptA, Hypoxanthine-guanine phosphoribosyltransferase (COG0634; EC 2.4.2.8): CTH_0140 (AVX29759.1, 179 aa)
Not found in this genome: DeoD (COG0813), Hpt1 (COG2236)
